Organism: Brassica napus
Source: MapMan bin assignment (PLAZA 5.0)

Genes assigned to this bin (4):
A07p23420, A06p31700, C06p24500, C03p61260

MapMan bin: Protein translocation > nucleus > nucleocytoplasmic transport > nuclear pore complex (NPC) > inner ring > scaffold nucleoporin (CPR5)
Identifier: 23.5.1.1.2.4
Parent bin: Protein translocation > nucleus > nucleocytoplasmic transport > nuclear pore complex (NPC) > inner ring
